Pathway: Vancomycin resistance - Saliniradius amylolyticus
KEGG pathway salh01502
Organism: Saliniradius amylolyticus (Prokaryotes > Bacteria > other Gammaproteobacteria > Saliniradius)
The steps and any description are KEGG's general ones. This genome's genes are matched to them by orthology.
Class: Human Diseases > Drug resistance: antimicrobial

Vancomycin (VCM) is a glycopeptide antibiotic agent that inhibits the synthesis of peptidolgycan in the production of bacterial cell walls. It is active in most Gram-positive bacteria and acts by binding to the D-Ala-D-Ala C-terminus of pentapeptide, thus blocking the addition of subunits to the peptidoglycan backbone. The resistance to VCM was first described among enterococci in the late 1980s in Europe. Subsequently, vancomycin-resistant enteococci (VRE) have been observed in many countries. The genes encoding resistance are carried on plasmids that can tranfer themselves from cell to cell and on tranponsons that can jump from plamids to the chromosome. Up to now, at least six resistance operon types are characterized, namely VanA, VanB, VanC, VanD, VanE and VanG. The VanA and VanB operons are detected on plasmids or in the chromosome, whereas the rest are found in the chromosome. In addition, Streptomyces, which is non-pathogenic, non-glycopeptide-producing actinomycete, also shows high-level resistance to VCM. In Streptomyces, novel genes (vanK and vanJ) are characterized with no counterparts found in the resistance clusters of pathogenic bacteria. The expression of vancomycin resistance pathway is induced by the VanS-VanR two component system, and D-Ala-D-Lac or D-Ala-D-Ser dipsipeptides are formed in place of D-Ala-D-Ala dipeptide. Thus, VCM cannot bind to pentadepsipeptide[D-Lac] or pentadepsipeptide[D-Ser]. The D-Ala-D-Lac variation shows high levels of resistance to VCM, especially in VanA type, wheras the D-Ala-D-Ser variation shows low levels of resistance. The modified pepidoglycan can interact with cross-linking enzymes (PBPs), thus cell wall is successfully formed.

Genes
* HMF8227_02390: D-Ala-D-Ala dipeptidase [K08641; EC 3.4.13.22]
* HMF8227_02468: D-alanine--D-alanine ligase [K01921; EC 6.3.2.4]
* HMF8227_02382: Alanine racemase [K01775; EC 5.1.1.1]
* murF (HMF8227_02474): UDP-N-acetylmuramoyl-tripeptide--D-alanyl-D-alanine ligase [K01929; EC 6.3.2.10]
* mraY (HMF8227_02473): Phospho-N-acetylmuramoyl-pentapeptide-transferase [K01000; EC 2.7.8.13]
* murG (HMF8227_02470): Undecaprenyldiphospho-muramoylpentapeptide beta-N-acetylglucosaminyltransferase [K02563; EC 2.4.1.227]
